Vesicle trafficking > endocytic trafficking > ESCRT-mediated sorting > ESCRT-III complex > component VPS20
Marchantia polymorpha, MapMan bin assignment (MapMan store resource 538)

Identifier: 22.3.1.3.1
Parent bin: Vesicle trafficking > endocytic trafficking > ESCRT-mediated sorting > ESCRT-III complex

Genes assigned to this bin (1):
- mapoly0073s0065
